One subsystem of EMBL GEMs Campylobacter volucris LMG 24379, a genome-scale metabolic model of Campylobacter volucris LMG 24379: 9 reactions and 9 genes.
The model file names no subsystems; reactions are grouped by the subsystem or pathway that their identifiers have in BiGG, VMH, KEGG or MetaCyc, so a group may be only a fragment of its pathway.

- L-Alanine + Glyoxylate <-> Glycine + Pyruvate in the cytosol. Alanine glyoxylate aminotransferase  irreversible (EC 2.6.1.44), no gene assigned.
- L-Serine + 5,6,7,8-Tetrahydrofolate <-> Glycine + H2O + 5,10-Methylenetetrahydrofolate in the cytosol. Glycine hydroxymethyltransferase, reversible (EC 2.1.2.1), encoded by CVOLT_RS02915 [WP_039665360_1].
- NADP+ + D-Serine <-> 2-Aminomalonate semialdehyde + H+ + NADPH in the cytosol. D-serine dehydrogenase, encoded by CVOLT_RS04805 [WP_039665687_1].
- NADP+ + L-Serine <-> 2-Aminomalonate semialdehyde + H+ + NADPH in the cytosol. L-serine dehydrogenase (EC 1.1.1.276), encoded by CVOLT_RS04805 [WP_039665687_1].
- 3-Phospho-D-glycerate + NAD+ -> 3-Phosphohydroxypyruvate + H+ + NADH in the cytosol. Phosphoglycerate dehydrogenase (EC 1.1.1.95), encoded by CVOLT_RS05910 [WP_039665887_1] and CVOLT_RS07770 [WP_039666187_1].
- 3-Phosphohydroxypyruvate + L-Glutamate -> 2-Oxoglutarate + O-Phospho-L-serine in the cytosol. Phosphoserine transaminase (EC 2.6.1.52), encoded by serC [WP_039666031_1].
- H2O + O-Phospho-L-serine -> Phosphate + L-Serine in the cytosol. Phosphoserine phosphatase (L-serine) (EC 3.1.3.3), encoded by CVOLT_RS01495 [WP_039665132_1] or serB [WP_039666048_1].
- L-Serine -> Ammonium + Pyruvate in the cytosol. L-serine deaminase (EC 4.3.1.19), encoded by CVOLT_RS00425 [WP_039664945_1] or ilvA [WP_039665683_1].
- NAD+ + L-Threonine -> L-2-Amino-3-oxobutanoate + H+ + NADH in the cytosol. L-threonine dehydrogenase (EC 1.1.1.103), no gene assigned.

Subsystem: Glycine and Serine Metabolism